# LOC105171878 targets

Organism: Sesamum indicum
Source: PlantRegMap
Method: promoter motif matches that lie in conserved elements or pass the FunTFBS conservation filter

Targets with a functional binding site (FunTFBS) (4):
LOC105155930, LOC105155931, LOC105156676, LOC105170271

Targets with a motif in a conserved element (30):
LOC105165210, LOC105178578, LOC105172970, LOC105160363, LOC105176326, LOC105168007, LOC105166742, LOC105178811, LOC105168369, LOC105156392, LOC105170825, LOC105162294, LOC105166495, LOC105176488, LOC105177802, LOC105155732, rps12, LOC105176353, petG, LOC105174541, LOC105158349, LOC105170845, LOC105173496, LOC105161148, LOC105156428,
LOC105162007, LOC105161427, LOC105163562, LOC105162008, LOC105161794

Product: Homeodomain-like superfamily protein
